A KEGG organism pathway
Organism: Aromatoleum petrolei (Prokaryotes > Bacteria > Betaproteobacteria > Aromatoleum)
Derived from the reference map by orthology, which does not show that the pathway is active here.

Reactions
* L-Methionine => S-Adenosyl-L-methionine. Orthophosphate + Diphosphate + S-Adenosyl-L-methionine <=> ATP + L-Methionine + H2O (R00177, EC 2.5.1.6). Catalysed by S-adenosylmethionine synthetase: metK (ToN1_30440).
* 3-Dehydroshikimate => 3,5-Dehydroshikimate. 3-Dehydroshikimate + NADP+ <=> 3,5-Dehydroshikimate + NADPH + H+ (R12885, EC 1.1.1.25). Catalysed by shikimate dehydrogenase: aroE (ToN1_17870).

Name of this pathway: Biosynthesis of various plant secondary metabolites - Aromatoleum petrolei
KEGG pathway apet00999
Class: Metabolism > Biosynthesis of other secondary metabolites
